pAo_NRRL_5589 (panAsp-GEM): Ergosterol esters metabolism
Organism: Aspergillus oryzae
3 reactions and 1 gene.

1. Diacylglycerol - sterol O-acyltransferase (r1458), EC 2.3.1.73
   diglycerides + ergosterol → sterol ester + 1-monoglycerides  (cytoplasm)

2. Triglyceride lipase-cholesterol esterase (r1459), EC 3.1.1.13
   sterol ester + H2O → 0.272 palmitate + 0.0051 hexadecenoate + 0.0304 stearate + 0.1534 oleic acid + 0.5573 linoleate + 0.0404 octadecatrienoic acid + ergosterol  (cytoplasm)
   Genes: cluster_8964

3. Triglyceride lipase-cholesterol esterase (r1461), EC 3.1.1.13
   sterol ester + H2O → ergosterol + free fatty acids  (cytoplasm)
   Genes: cluster_8964